Cholestasis
Organism: Rattus norvegicus. WikiPathways WP5238.
This pathway was inferred from Homo sapiens pathway WP5238.gpml (WP5238_r141088) with a 100.0% conversion rate.
Classified as: hepatocyte; cholestasis; cholestasis pathway

Genetic causes of cholestasis. The pathway describes the enzymes involved in the bile acid (Ba) uptake and metabolism.

Steps of the pathway:
- HDL -> Cholesteryl esters
- Cholesteryl esters => Cholesterol (PMID 16753029)
- Cholesterol => Bile acid (PMID 23897684)
- Cholesterol => Chol
- Bile acid -> Ba
- Bile acid stimulates Nr1h4 (PMID 26579439)
- Ba -> Ba
- Ba -> Bile acid
- Ba -> HCO3(-)
- Nr1h4 stimulates Abcc2 (PMID 11706036)
- Nr1h4 stimulates (Abcg5, Abcg8) (PMID 15611112)
- Nr1h4 stimulates (Abcg5, Abcg8, Abcb11, Bile canaliculus, Abcc2) (PMID 12971955)
- Nr1h4 -> [Regulation of BA synthesis and transport] (PMID 17720959)
- (Abcg5, Abcg8) -> (Abcg5, Abcg8)
- LDL -> Cholesteryl esters
- Na⁺ -> Na⁺
- Acetyl CoA => Cholesterol (catalysed by Hmgcr; PMID 19141679, 15535874)
- Bile acid stimulates Nr1h4 (PMID 18927204)
- Nr1h4 -| Nr1i3 (PMID 22242859)
- Nr1h4 stimulates Abcb4 (PMID 29895698)
- Nr1h4 stimulates PPAR-a (PMID 12554753)
- Nr1i3 stimulates Abcc4 (PMID 21296199)
- PPAR-a stimulates Abcc3 (PMID 27193034)
- PPAR-a stimulates Abcc4 (PMID 16467456)
- PPAR-a stimulates Abcb4 (PMID 24122873)
- Atp8b1 stimulates Nr1h4 (PMID 19381753)
- Na⁺ -> Ba
- Cations -> HCO3(-)
- Abcb4 drives transcription or translation of Abcb4 (stimulated by Nr1h4:Rxra complex; PMID 14527955, 30896855)
- Abcb11 drives transcription or translation of Abcb11 (stimulated by Nr1h4:Rxra complex; PMID 12519787, 29548878)

Also drawn, without a connecting line: Scarb1; Ldlr; Ephx1; Tight junction; Slco1a3 (Slco1a8); GSH; Slc10a1; Phospholipids; Bile canaliculus; Slc22a1

Gene products (19): Abcg5, Nr1i3, Abcg8, Abcb11, Nr1h4, Abcc2, Ephx1, Slco1a8, Hmgcr, Tjp2, Abcb4, Rxra, Atp8b1, Slc10a1, Slc22a1, Abcc3, Abcc4, Ldlr, Scarb1

Small molecules: Cations, Cholesterol, Na⁺, Ba, PPAR-a, Phospholipids, HDL, Cholesteryl esters, Acetyl CoA, LDL, HCO3(-), GSH, Bile acid, Chol

Linked pathways: Regulation of BA synthesis and transport
Diagram labels: Hepatocyte; (Alternative BA export); (BA uptake); (Biliary secretion - normal state); Transcription - Translation
Notes on components:
- Abcb11: Bile salt export pump
- Nr1h4: Farnesoid X Receptor
- Abcc2: Multidrug resistance-associated protein 2
- Ephx1: microsomal epoxide hydrolase
- Slco1a3 (Slco1a8): Solute carrier organic anion transporter family member
- Tjp2: Tight junction protein ZO-2
- Abcb4: Multidrug resistance protein 3
- Rxra: Retinoid X receptor
- Atp8b1: familial intrahepatic cholestasis 1
- Slc10a1: sodium/bile acid cotransporter
- Slc22a1: Organic cation transporter 1
- Abcc3: Multidrug resistance associated protein 3
- Abcc4: Multidrug resistance associated protein 4
- Ldlr: microsomal epoxide hydrolase
- Scarb1: Scavenger receptor class B member 1
References:
- Friesen JA et al. (2004) The 3-hydroxy-3-methylglutaryl coenzyme-A (HMG-CoA) reductases. Genome Biol. PMID 15535874
- Renga B et al. (2011) Farnesoid X receptor suppresses constitutive androstane receptor activity at the multidrug resistance protein-4promoter. Biochim Biophys Acta. PMID 21296199
- Huang L et al. (2003) Farnesoid X receptor activates transcription of the phospholipid pump MDR3. J Biol Chem. PMID 14527955
- Eloranta JJ et al. (2008) The role of FXR in disorders of bile acid homeostasis. Physiology (Bethesda). PMID 18927204
- Moffit JS et al. (2006) Induction of hepatic transporters multidrug resistance-associated proteins (Mrp) 3 and 4 by clofibrate is regulated by peroxisome proliferator-activated receptor alpha. J Pharmacol Exp Ther. PMID 16467456
- Kim I et al. (2007) Differential regulation of bile acid homeostasis by the farnesoid X receptor in liverand intestine. J Lipid Res. PMID 17720959
- Chiang JY (2013) Bile acid metabolism and signaling. Compr Physiol. PMID 23897684
- Chang TY et al. (2009) Acyl-coenzyme A:cholesterol acyltransferases. Am J Physiol Endocrinol Metab. PMID 19141679
- Hiebl V et al. (2018) Natural products as modulators of the nuclear receptors and metabolic sensors LXR, FXR and RXR. Biotechnol Adv. PMID 29548878
- Fiorucci S et al. (2012) Development of FXR, PXR and CAR agonists and antagonists for treatment of liver disorders. Curr Top Med Chem. PMID 22242859
- Kast HR et al. (2002) Regulation of multidrug resistance-associated protein 2 (ABCC2) by the nuclear receptors pregnane X receptor, farnesoid X-activated receptor, and constitutive androstane receptor. J Biol Chem. PMID 11706036
- Dong B et al. (2019) Activation of FXR by obeticholic acid induces hepatic gene expression of SR-BI through a novel mechanism of transcriptional synergy with the nuclear receptor LXR. Int J Mol Med. PMID 30896855
- Kassam A et al. (2003) Retinoid X receptor (RXR) agonist-induced antagonism of farnesoid X receptor (FXR) activity due to absence of coactivator recruitment and decreased DNA binding. J Biol Chem. PMID 12519787
- Yu L et al. (2005) Expression of ABCG5 and ABCG8 is required for regulation of biliary cholesterol secretion. J Biol Chem. PMID 15611112
- Pineda Torra I et al. (2003) Bile acids induce the expression of the human peroxisome proliferator-activated receptor alpha gene via activation of the farnesoid X receptor. Mol Endocrinol. PMID 12554753
- More VR et al. (2017) PPAR-α, a lipid-sensing transcription factor, regulates blood-brain barrier efflux transporter expression. J Cereb Blood Flow Metab. PMID 27193034
- Ghonem NS et al. (2014) Peroxisome proliferator-activated receptor α activates human multidrug resistance transporter 3/ATP-binding cassette protein subfamily B4 transcription and increases rat biliary phosphatidylcholine secretion. Hepatology. PMID 24122873
- Gautherot J et al. (2018) Thyroid hormone receptor β1 stimulatesABCB4to increase biliary phosphatidylcholine excretion in mice. J Lipid Res. PMID 29895698
- Koh S et al. (2009) FIC1-mediated stimulation of FXR activity is decreased with PFIC1 mutations in HepG2 cells. J Gastroenterol. PMID 19381753
- Ding L et al. (2015) Bile acid nuclear receptor FXR and digestive system diseases. Acta Pharm Sin B. PMID 26579439
- Zollner G et al. (2003) Role of nuclear bile acid receptor, FXR, in adaptive ABC transporter regulation by cholic and ursodeoxycholic acid in mouse liver, kidney and intestine. J Hepatol. PMID 12971955
- Chang TY et al. (2006) Cholesterol sensing, trafficking, and esterification. Annu Rev Cell Dev Biol. PMID 16753029